Organism: Listeria grandensis FSL F6-0971. Proteins placed by automatic annotation (unreviewed entries).

Sub-pathway: S-adenosyl-L-methionine from L-methionine
Step 1 of 1: methionine adenosyltransferase (EC 2.5.1.6). Genes: metK (PGRAN_13713, W7BPH0)
  L-methionine + ATP + H2O = S-adenosyl-L-methionine + phosphate + diphosphate [RHEA:21080]

Pathway: S-adenosyl-L-methionine biosynthesis (amino-acid biosynthesis) in Listeria grandensis FSL F6-0971.
